Pentose and glucuronate interconversions - Flavobacterium keumense
KEGG pathway fke00040
Organism: Flavobacterium keumense (Prokaryotes > Bacteria > Bacteroidota > Flavobacterium)
Projected from a reference pathway through KEGG orthologs, so not all of it need apply to this organism.
Only part of this genome's gene assignments is listed here.
Class: Metabolism > Carbohydrate metabolism

Reactions:
  UDP-glucose <=> UDP-glucuronate. UDP-glucose + H2O + 2 NAD+ <=> UDP-glucuronate + 2 NADH + 2 H+ (R00286, EC 1.1.1.22). Catalysed by UDPglucose 6-dehydrogenase: MG292_05570.
  D-Ribulose 5-phosphate <=> D-Xylulose 5-phosphate (R01529, EC 5.1.3.1). Catalysed by ribulose-phosphate 3-epimerase: rpe (MG292_00800).
